Fatty acid biosynthesis in Peribacillus muralis

Class: Lipid metabolism. Proteins placed by automatic annotation (unreviewed entries).

Member: beta-ketoacyl-[acyl-carrier-protein] synthase III (EC 2.3.1.180); branched-chain beta-ketoacyl-[acyl-carrier-protein] synthase (EC 2.3.1.300). Genes: fabH (ABE28_006095, A0A1B3XL45)
  malonyl-[ACP] + acetyl-CoA + H(+) = 3-oxobutanoyl-[ACP] + CO2 + CoA [RHEA:12080]
  2-methylpropanoyl-CoA + malonyl-[ACP] + H(+) = 4-methyl-3-oxopentanoyl-[ACP] + CO2 + CoA [RHEA:42268]
  butanoyl-CoA + malonyl-[ACP] + H(+) = 3-oxohexanoyl-[ACP] + CO2 + CoA [RHEA:42248]
  hexanoyl-CoA + malonyl-[ACP] + H(+) = 3-oxooctanoyl-[ACP] + CO2 + CoA [RHEA:42256]
  3-methylbutanoyl-CoA + malonyl-[ACP] + H(+) = 5-methyl-3-oxohexanoyl-[ACP] + CO2 + CoA [RHEA:42272]
  propanoyl-CoA + malonyl-[ACP] + H(+) = 3-oxopentanoyl-[ACP] + CO2 + CoA [RHEA:42244]
  (2S)-2-methylbutanoyl-CoA + malonyl-[ACP] + H(+) = (4S)-4-methyl-3-oxohexanoyl-[ACP] + CO2 + CoA [RHEA:42276]
  pentanoyl-CoA + malonyl-[ACP] + H(+) = 3-oxoheptanoyl-[ACP] + CO2 + CoA [RHEA:42252]
  heptanoyl-CoA + malonyl-[ACP] + H(+) = 3-oxononanoyl-[ACP] + CO2 + CoA [RHEA:42260]
Member: 3-oxoacyl-[acyl-carrier-protein] reductase (EC 1.1.1.100). Genes: ABE28_007790 (A0A1B3XM08)
  a (3R)-hydroxyacyl-[ACP] + NADP(+) = a 3-oxoacyl-[ACP] + NADPH + H(+) [RHEA:17397]
Member: beta-ketoacyl-[acyl-carrier-protein] synthase I (EC 2.3.1.41); beta-ketoacyl-[acyl-carrier-protein] synthase II (EC 2.3.1.179). Genes: ABE28_006100 (A0A1B3XL29)
  a fatty acyl-[ACP] + malonyl-[ACP] + H(+) = a 3-oxoacyl-[ACP] + holo-[ACP] + CO2 [RHEA:22836]
  (9Z)-hexadecenoyl-[ACP] + malonyl-[ACP] + H(+) = 3-oxo-(11Z)-octadecenoyl-[ACP] + holo-[ACP] + CO2 [RHEA:55040]
Other members. Genes: acpP (ABE28_007795, A0A1B3XM26), ABE28_014965 (A0A1B3XR12)
